L-threonine biosynthesis in Ramlibacter pinisoli

Class: Amino-acid biosynthesis. Proteins placed by automatic annotation (unreviewed entries).

Sub-pathway: L-threonine from L-aspartate
Step 1 of 5: aspartate kinase (EC 2.7.2.4). Genes: GON04_03115 (A0A6N8INI2)
  L-aspartate + ATP = 4-phospho-L-aspartate + ADP [RHEA:23776]
Step 2 of 5: aspartate-semialdehyde dehydrogenase (EC 1.2.1.11). Genes: asd (GON04_06555, A0A6N8IQH2)
  L-aspartate 4-semialdehyde + phosphate + NADP(+) = 4-phospho-L-aspartate + NADPH + H(+) [RHEA:24284]
Step 4 of 5: homoserine kinase (EC 2.7.1.39). Genes: thrB (GON04_19015, A0A6N8J041)
  L-homoserine + ATP = O-phospho-L-homoserine + ADP + H(+) [RHEA:13985]

Not placed at a step:
Other members. Genes: GON04_02530 (A0A6N8IN79)
